Carbohydrate-active enzymes of one genome, by CAZy family (locus or protein name [GenBank protein]).
Glycoside Hydrolases (GH) in 11 proteins; GlycosylTransferases (GT) in 35 proteins; Carbohydrate Esterases (CE) in 5 proteins; Carbohydrate-Binding Modules (CBM) in 2 proteins

GH3 (1): BA700_12090 [ASJ19640.1]
GH13 (2): BA700_03295 [ASJ18195.1]; BA700_07965 [ASJ18968.1]
GH32 (1): BA700_08420 [ASJ20009.1]
GH76 (1): BA700_11840 [ASJ19599.1]
GH77 (1): BA700_04030 [ASJ18316.1]
GHnc (3): BA700_09760 [ASJ19253.1]; BA700_09130 [ASJ19148.1]; BA700_09605 [ASJ19230.1]
GT2 (7): BA700_12280 [ASJ19672.1]; BA700_10695 [ASJ19411.1]; BA700_04225 [ASJ18349.1]; BA700_08770 [ASJ19095.1]; BA700_00980 [ASJ17793.1]; BA700_06570 [ASJ18740.1]; BA700_10240 [ASJ19333.1]
GT2+GT4 (1): BA700_04245 [ASJ18353.1]
GT4 (9): BA700_09290 [ASJ19178.1]; BA700_02095 [ASJ17981.1]; BA700_12120 [ASJ19645.1]; BA700_06150 [ASJ18670.1]; BA700_04835 [ASJ18451.1]; BA700_02375 [ASJ18032.1]; BA700_08415 [ASJ19046.1]; BA700_10635 [ASJ19401.1]; BA700_04215 [ASJ18347.1]
GT9 (2): BA700_10625 [ASJ19399.1]; BA700_10650 [ASJ19404.1]
GT20 (1): BA700_11415 [ASJ19522.1]
GT28 (1): BA700_04950 [ASJ18472.1]
GT35 (1): BA700_05225 [ASJ18518.1]
GT39 (1): BA700_09380 [ASJ19193.1]
GT51 (2): BA700_12620 [ASJ19730.1]; BA700_01670 [ASJ17905.1]
GT53 (1): BA700_00915 [ASJ17781.1]
GT81 (1): BA700_08440 [ASJ19050.1]
GT85 (1): BA700_00920 [ASJ19846.1]
GT87 (2): BA700_11720 [ASJ19576.1]; BA700_07795 [ASJ19989.1]
GT89 (1): BA700_12265 [ASJ20097.1]
GT119 (2): BA700_04945 [ASJ18471.1]; BA700_00645 [ASJ17740.1]
GTnc (1): BA700_10630 [ASJ19400.1]
CE1 (2): BA700_12260 [ASJ19669.1]; BA700_12255 [ASJ19668.1]
CE9 (1): BA700_10575 [ASJ19391.1]
CE14 (2): BA700_09010 [ASJ20030.1]; BA700_08495 [ASJ19059.1]
CBM48+GH13 (2): BA700_05135 [ASJ18503.1]; BA700_07970 [ASJ18969.1]

Name of this entry: Corynebacterium stationis ATCC 21170.